# Coenzyme metabolism > chlorophyll metabolism > chlorophyll catabolism > 7-hydroxymethyl chlorophyll(ide) a reductase (HCAR)

Organism: Capsicum annuum
Source: MapMan bin assignment (PLAZA 5.0)

Genes assigned to this bin (1):
- CAN.G812.44

Identifier: 7.13.2.3
Parent bin: Coenzyme metabolism > chlorophyll metabolism > chlorophyll catabolism
